Organism: Arabidopsis thaliana
Source: MapMan bin assignment (PLAZA 5.0)

Genes assigned to this bin (1):
- DEX1 (defective in exine formation protein (DEX1))

MapMan bin: Cell wall organisation > sporopollenin > exine wall formation > exine patterning factor (DEX1)
Identifier: 21.8.3.1
Parent bin: Cell wall organisation > sporopollenin > exine wall formation
